Glutathione metabolism - Olea europaea var. sylvestris (wild olive)
KEGG pathway oeu00480
Organism: Olea europaea var. sylvestris (wild olive) (Eukaryotes > Plants > Eudicots > Olive family)
Genes are placed on KEGG's reference pathway by orthology. The organism may not use every step.
Class: Metabolism > Metabolism of other amino acids

Glutathione biosynthesis, glutamate => glutathione (module M00118, complete in this genome)
(1) L-Glutamate => gamma-L-Glutamyl-L-cysteine. ATP + L-Glutamate + L-Cysteine <=> ADP + Orthophosphate + gamma-L-Glutamyl-L-cysteine (R00894, EC 6.3.2.2). Catalysed by glutamate---cysteine ligase: 111375123, 111368480.
(2) gamma-L-Glutamyl-L-cysteine => Glutathione. ATP + gamma-L-Glutamyl-L-cysteine + Glycine <=> ADP + Orthophosphate + Glutathione (R00497, EC 6.3.2.3). Catalysed by glutathione synthase: 111399162.

Further reactions
- gamma-L-Glutamyl-L-cysteine => L-Cysteine + 5-Oxoproline. gamma-L-Glutamyl-L-cysteine <=> 5-Oxoproline + L-Cysteine (R02743, EC 4.3.2.9). Catalysed by gamma-glutamylcyclotransferase, plant: 111385982, 111380792, 111380821, 111398212.
- 5-Oxoproline => L-Glutamate. ATP + 5-Oxoproline + 2 H2O <=> ADP + Orthophosphate + L-Glutamate (R00251, EC 3.5.2.9). Catalysed by 5-oxoprolinase (ATP-hydrolysing): 111382285.
- NADPH + Glutathione disulfide => NADP+ + Glutathione. 2 Glutathione + NADP+ <=> Glutathione disulfide + NADPH + H+ (R00115, EC 1.8.1.7). Catalysed by glutathione reductase (NADPH): 111401489, 111381111, 111374397, 111379439.
- Glutathione => Glutathione disulfide. Hydrogen peroxide + 2 Glutathione <=> Glutathione disulfide + 2 H2O (R00274, EC 1.11.1.9). Catalysed by glutathione peroxidase: 111385527, 111371782, 111371783, 111371812, 111383096, 111379254, 111368465, 111368484, 111368485, 111387723.
- Glutathione => Cys-Gly + L-Glutamate. Glutathione + H2O <=> Cys-Gly + L-Glutamate (R00494, EC 3.4.19.13). Catalysed by gamma-glutamyltranspeptidase / glutathione hydrolase / leukotriene-C4 hydrolase: 111407819, 111399426, 111373088.
- Cys-Gly => Glycine + L-Cysteine. Cys-Gly + H2O <=> L-Cysteine + Glycine (R00899, EC 3.4.11.1, 3.4.11.2). Catalysed by leucyl aminopeptidase: 111376243, 111376244, 111368223, 111389176, 111381450; aminopeptidase N: 111407575, 111368476.
- Glutathione <=> Glutathione disulfide. Dehydroascorbate + 2 Glutathione <=> Glutathione disulfide + Ascorbate (R01108, EC 1.8.5.1). Catalysed by glutathione dehydrogenase/transferase: 111385880, 111389223.
- Glutathione + L-Amino acid => (5-L-Glutamyl)-L-amino acid + Cys-Gly. Glutathione + L-Amino acid <=> Cys-Gly + (5-L-Glutamyl)-L-amino acid (R01262, EC 2.3.2.2). Catalysed by gamma-glutamyltranspeptidase / glutathione hydrolase / leukotriene-C4 hydrolase: 111407819, 111399426, 111373088.
- (5-L-Glutamyl)-L-amino acid <=> 5-Oxoproline + L-Amino acid (R03749, EC 4.3.2.9). Catalysed by gamma-glutamylcyclotransferase, plant: 111385982, 111380792, 111380821, 111398212.
- RX + Glutathione => R-S-Glutathione. RX + Glutathione <=> Halide + R-S-Glutathione (R03522, EC 2.5.1.18). Catalysed by glutathione S-transferase: 111369003, 111389263, 111371623, 111401218, 111375442, 111395785, 111395786, 111395838, 111402640, 111371114, 111400940, 111380799, 111370940, 111372105, 111397175, 111380550, 111371784, 111398170, 111412399, 111412400, 111394930, 111390147, 111390160, 111390163, 111390164, 111390166, 111404102, 111366595, 111378721, 111385395, 111378105, 111378121, 111404481, 111391060, 111409748, 111412874, 111411029, 111391083; glutathione dehydrogenase/transferase: 111385880, 111389223.
- R-S-Glutathione => R-S-Cysteinylglycine + L-Glutamate. R-S-Glutathione + H2O <=> R-S-Cysteinylglycine + L-Glutamate (R03916, EC 2.3.2.2). Catalysed by gamma-glutamyltranspeptidase / glutathione hydrolase / leukotriene-C4 hydrolase: 111407819, 111399426, 111373088.
- R-S-Cysteinylglycine => S-Substituted L-cysteine + Glycine. R-S-Cysteinylglycine + H2O <=> S-Substituted L-cysteine + Glycine (R04951, EC 3.4.11.1, 3.4.11.2). Catalysed by leucyl aminopeptidase: 111376243, 111376244, 111368223, 111389176, 111381450; aminopeptidase N: 111407575, 111368476.
- Glutathione => Glutathione disulfide. 2 Glutathione + ROOH <=> Glutathione disulfide + H2O + ROH (R12578, EC 1.11.1.27). Catalysed by peroxiredoxin 6: 111367780.
- Tryparedoxin => Tryparedoxin disulfide. 2'-Deoxyribonucleoside diphosphate + Tryparedoxin disulfide + H2O <=> Ribonucleoside diphosphate + Tryparedoxin (R08363, EC 1.17.4.1). Catalysed by ribonucleoside-diphosphate reductase subunit M1: 111366817, 111377259, 111373014; ribonucleoside-diphosphate reductase subunit M2: 111373950, 111409269, 111369489.
- Trypanothione => Trypanothione disulfide. 2'-Deoxyribonucleoside diphosphate + Trypanothione disulfide + H2O <=> Ribonucleoside diphosphate + Trypanothione (R08364, EC 1.17.4.1). Catalysed by ribonucleoside-diphosphate reductase subunit M1: 111366817, 111377259, 111373014; ribonucleoside-diphosphate reductase subunit M2: 111373950, 111409269, 111369489.
- NADP+ => NADPH. Isocitrate + NADP+ <=> 2-Oxoglutarate + CO2 + NADPH + H+ (R00267, EC 1.1.1.42). Catalysed by isocitrate dehydrogenase: 111379667, 111386299, 111375278.
- NADP+ => NADPH. 6-Phospho-D-gluconate + NADP+ <=> D-Ribulose 5-phosphate + CO2 + NADPH + H+ (R01528, EC 1.1.1.44). Catalysed by 6-phosphogluconate dehydrogenase: 111373339, 111400949, 111387596, 111366911, 111405153, 111407604, 111368466.
- NADP+ => NADPH. beta-D-Glucose 6-phosphate + NADP+ <=> D-Glucono-1,5-lactone 6-phosphate + NADPH + H+ (R02736, EC 1.1.1.363, 1.1.1.49). Catalysed by glucose-6-phosphate 1-dehydrogenase: 111375924, 111376337, 111370909, 111409286, 111391859.
- Ascorbate => Dehydroascorbate. Ascorbate + Hydrogen peroxide <=> Dehydroascorbate + 2 H2O (R00644, EC 1.11.1.11). Catalysed by L-ascorbate peroxidase: 111403155, 111372265, 111387515, 111393231, 111374886, 111399815, 111410119, 111369609.
- Putrescine => Spermidine. S-Adenosylmethioninamine + Putrescine <=> 5'-Methylthioadenosine + Spermidine (R01920, EC 2.5.1.16). Catalysed by spermidine synthase: 111396130, 111385068.
- Cadaverine => Aminopropylcadaverine. S-Adenosylmethioninamine + Cadaverine <=> 5'-Methylthioadenosine + Aminopropylcadaverine (R08359, EC 2.5.1.16). Catalysed by spermidine synthase: 111396130, 111385068.

Compounds on the reference map, across all species
NADPH; NADP+; Acetyl-CoA; L-Glutamate; Glycine; Glutathione; Ascorbate; L-Ornithine; L-Cysteine; Glutathione disulfide; Putrescine; L-Amino acid; Spermidine; gamma-L-Glutamyl-L-cysteine; Spermine; RX; Cys-Gly; Cadaverine; 5-Oxoproline; Trypanothione; R-S-Glutathione; Trypanothione disulfide; Bis-gamma-glutamylcystine; (5-L-Glutamyl)-L-amino acid; Dehydroascorbate; S-Substituted L-cysteine; S-Substituted N-acetyl-L-cysteine; R-S-Cysteinylglycine; Glutathionylspermidine; Glutathionylspermine; Bis(glutathionyl)spermine; Bis(glutathionyl)spermine disulfide; Aminopropylcadaverine; Glutathionylaminopropylcadaverine; Homotrypanothione; Homotrypanothione disulfide; Tryparedoxin; Tryparedoxin disulfide

Modules complete in this genome
- Glutathione biosynthesis, glutamate => glutathione (M00118)

Related pathways
- Arginine biosynthesis; Alanine, aspartate and glutamate metabolism; Cysteine and methionine metabolism; Taurine and hypotaurine metabolism; Cyanoamino acid metabolism
